Chloroalkane and chloroalkene degradation - Diaphorobacter limosus
KEGG pathway dls00625
Organism: Diaphorobacter limosus (Prokaryotes > Bacteria > Betaproteobacteria > Diaphorobacter)
Derived from the reference map by orthology, which does not show that the pathway is active here.
Class: Metabolism > Xenobiotics biodegradation and metabolism

Reactions
* Chloroacetaldehyde => Chloroacetic acid. Chloroacetaldehyde + NAD+ + H2O <=> Chloroacetic acid + NADH + H+ (R05286, EC 1.2.1.3). Catalysed by aldehyde dehydrogenase (NAD+): P4826_05330.
* Chloroacetic acid => Glycolate. Chloroacetic acid + H2O <=> Glycolate + Hydrochloric acid (R05287, EC 3.8.1.2). Catalysed by 2-haloacid dehalogenase: P4826_03815.
* trans-3-Chloro-2-propene-1-ol => trans-3-Chloroallyl aldehyde. trans-3-Chloro-2-propene-1-ol + NAD+ <=> trans-3-Chloroallyl aldehyde + NADH + H+ (R05233, EC 1.1.1.1). Catalysed by S-(hydroxymethyl)glutathione dehydrogenase / alcohol dehydrogenase: P4826_02030; alcohol dehydrogenase, propanol-preferring: adhP (P4826_04475), P4826_08745.
* trans-3-Chloroallyl aldehyde => trans-3-Chloroacrylic acid. trans-3-Chloroallyl aldehyde + H2O <=> trans-3-Chloroacrylic acid + 2 H+ (R05237, EC 1.2.1.3). Catalysed by aldehyde dehydrogenase (NAD+): P4826_05330.
* cis-3-Chloro-2-propene-1-ol => cis-3-Chloroallyl aldehyde. cis-3-Chloro-2-propene-1-ol + NAD+ <=> cis-3-Chloroallyl aldehyde + NADH + H+ (R05234, EC 1.1.1.1). Catalysed by S-(hydroxymethyl)glutathione dehydrogenase / alcohol dehydrogenase: P4826_02030; alcohol dehydrogenase, propanol-preferring: adhP, P4826_08745.
* cis-3-Chloroallyl aldehyde => cis-3-Chloroacrylic acid. cis-3-Chloroallyl aldehyde + H2O <=> cis-3-Chloroacrylic acid + 2 H+ (R05238, EC 1.2.1.3). Catalysed by aldehyde dehydrogenase (NAD+): P4826_05330.
